MapMan bin: Protein modification > phosphorylation > TKL protein kinase superfamily > LRR-XIII protein kinase families > protein kinase (LRR-XIIIa)
Species: Vaccinium macrocarpon
Database: MapMan bin assignment (PLAZA 5.0)
Identifier: 18.4.1.13.1
Parent bin: Protein modification > phosphorylation > TKL protein kinase superfamily > LRR-XIII protein kinase families

Genes assigned to this bin (2):
- vmacro11988
- vmacro19429
